MapMan bin: Protein modification > lipidation > Cys-linked prenylation > farnesylcysteine recycling > farnesol dehydrogenase (FLDH)
Species: Oryza sativa Japonica Group
Database: MapMan bin assignment (MapMan store resource 541)
Identifier: 18.3.2.2.2
Parent bin: Protein modification > lipidation > Cys-linked prenylation > farnesylcysteine recycling

Genes assigned to this bin (1):
- LOC9269735 (putative dihydroflavonol 4-reductase)
